Ether lipid metabolism - Stegodyphus dumicola
KEGG pathway sdm00565
Organism: Stegodyphus dumicola (Eukaryotes > Animals > other Arthropods > Chelicerates)
Genes are placed on KEGG's reference pathway by orthology. The organism may not use every step.
Class: Metabolism > Lipid metabolism

Reactions:
O-1-Alk-1-enyl-2-acyl-sn-glycero-3-phosphoethanolamine => 1-(1-Alkenyl)-sn-glycero-3-phosphoethanolamine. O-1-Alk-1-enyl-2-acyl-sn-glycero-3-phosphoethanolamine + H2O <=> 1-(1-Alkenyl)-sn-glycero-3-phosphoethanolamine + Carboxylate (R07379, EC 3.1.1.4). Catalysed by secretory phospholipase A2: LOC118201019 (118201019), LOC118180694 (118180694), LOC118205685 (118205685), LOC118195049 (118195049), LOC118195051 (118195051), LOC118195055 (118195055), LOC118195056 (118195056), LOC118195058 (118195058), LOC118195082 (118195082), LOC118184606 (118184606), LOC118197805 (118197805), LOC118199112 (118199112), LOC118187540 (118187540); cytosolic phospholipase A2: LOC118194069 (118194069); calcium-independent phospholipase A2: iPLA2-VIA (118202602).
1-(1-Alkenyl)-sn-glycero-3-phosphoethanolamine => 1-(1-Alkenyl)-sn-glycerol. 1-(1-Alkenyl)-sn-glycero-3-phosphoethanolamine + H2O <=> 1-(1-Alkenyl)-sn-glycerol + Ethanolamine phosphate (R07380, EC 3.1.4.-). Catalysed by ectonucleotide pyrophosphatase/phosphodiesterase family member 6: LOC118186158 (118186158), LOC118187956 (118187956), LOC118187957 (118187957).
1-(1-Alkenyl)-sn-glycero-3-phosphoethanolamine => 1-(1-Alkenyl)-sn-glycero-3-phosphate. 1-(1-Alkenyl)-sn-glycero-3-phosphoethanolamine + H2O <=> 1-(1-Alkenyl)-sn-glycero-3-phosphate + Ethanolamine (R07388, EC 3.1.4.39). Catalysed by lysophospholipase D: LOC118200416 (118200416).
O-1-Alk-1-enyl-2-acyl-sn-glycero-3-phosphoethanolamine <=> 1-Alkenyl-2-acylglycerol. O-1-Alk-1-enyl-2-acyl-sn-glycero-3-phosphoethanolamine + CMP <=> 1-Alkenyl-2-acylglycerol + CDP-ethanolamine (R07384, EC 2.7.8.1). Catalysed by ethanolaminephosphotransferase: 118188557, 118195777; choline/ethanolamine phosphotransferase: 118202313, bbc (118191409).
O-1-Alk-1-enyl-2-acyl-sn-glycero-3-phosphoethanolamine => 2-Acyl-1-(1-alkenyl)-sn-glycero-3-phosphate. O-1-Alk-1-enyl-2-acyl-sn-glycero-3-phosphoethanolamine + H2O <=> 2-Acyl-1-(1-alkenyl)-sn-glycero-3-phosphate + Ethanolamine (R07385, EC 3.1.4.4). Catalysed by phospholipase D1/2: Pld (118183230), 118186668; phospholipase D3/4: LOC118185996 (118185996).
1-Alkyl-2-acetyl-sn-glycerol => 2-Acetyl-1-alkyl-sn-glycero-3-phosphocholine. CDP-choline + 1-Alkyl-2-acetyl-sn-glycerol <=> CMP + 2-Acetyl-1-alkyl-sn-glycero-3-phosphocholine (R04321, EC 2.7.8.2). Catalysed by choline/ethanolamine phosphotransferase: 118202313, bbc.
2-Acetyl-1-alkyl-sn-glycero-3-phosphocholine => 1-Organyl-2-lyso-sn-glycero-3-phosphocholine. 2-Acetyl-1-alkyl-sn-glycero-3-phosphocholine + H2O <=> 1-Organyl-2-lyso-sn-glycero-3-phosphocholine + Acetate (R04452, EC 3.1.1.47). Catalysed by platelet-activating factor acetylhydrolase: 118179357, 118193249; platelet-activating factor acetylhydrolase IB subunit alpha: Lis-1 (118201292); platelet-activating factor acetylhydrolase IB subunit beta/gamma: 118185344.
1-Organyl-2-lyso-sn-glycero-3-phosphocholine => 2-Acetyl-1-alkyl-sn-glycero-3-phosphocholine. Acetyl-CoA + 1-Organyl-2-lyso-sn-glycero-3-phosphocholine <=> CoA + 2-Acetyl-1-alkyl-sn-glycero-3-phosphocholine (R03437, EC 2.3.1.67). Catalysed by lysophosphatidylcholine acyltransferase / lyso-PAF acetyltransferase: LPCAT (118202036).
1-Organyl-2-lyso-sn-glycero-3-phosphocholine => 1-Radyl-2-acyl-sn-glycero-3-phosphocholine. Acyl-CoA + 1-Organyl-2-lyso-sn-glycero-3-phosphocholine <=> CoA + 1-Radyl-2-acyl-sn-glycero-3-phosphocholine (R03438, EC 2.3.1.23). Catalysed by lysophosphatidylcholine acyltransferase / lyso-PAF acetyltransferase: LPCAT.
1-Radyl-2-acyl-sn-glycero-3-phosphocholine => 1-Organyl-2-lyso-sn-glycero-3-phosphocholine. 1-Radyl-2-acyl-sn-glycero-3-phosphocholine + H2O <=> 1-Organyl-2-lyso-sn-glycero-3-phosphocholine + Carboxylate (R07387, EC 3.1.1.4). Catalysed by secretory phospholipase A2: LOC118201019, LOC118180694, LOC118205685, LOC118195049, LOC118195051, LOC118195055, LOC118195056, LOC118195058, LOC118195082, LOC118184606, LOC118197805, LOC118199112, LOC118187540; cytosolic phospholipase A2: LOC118194069; calcium-independent phospholipase A2: iPLA2-VIA.
2-Acyl-1-alkyl-sn-glycero-3-phosphate => 1-Alkyl-2-acylglycerol. 2-Acyl-1-alkyl-sn-glycero-3-phosphate + H2O <=> 1-Alkyl-2-acylglycerol + Orthophosphate (R04162, EC 3.1.3.4). Catalysed by phospholipid phosphatase: LOC118192288 (118192288), LOC118183333 (118183333), LOC118186334 (118186334).
1-Alkyl-2-acylglycerol => 1-Alkyl-2-acylglycerophosphoethanolamine. CDP-ethanolamine + 1-Alkyl-2-acylglycerol <=> CMP + 1-Alkyl-2-acylglycerophosphoethanolamine (R06364, EC 2.7.8.1). Catalysed by ethanolaminephosphotransferase: 118188557, 118195777; choline/ethanolamine phosphotransferase: 118202313, bbc.
1-Alkyl-2-acylglycerophosphoethanolamine => O-1-Alk-1-enyl-2-acyl-sn-glycero-3-phosphoethanolamine. 1-Alkyl-2-acylglycerophosphoethanolamine + 2 Ferrocytochrome b5 + Oxygen + 2 H+ <=> O-1-Alk-1-enyl-2-acyl-sn-glycero-3-phosphoethanolamine + 2 Ferricytochrome b5 + 2 H2O (R04571, EC 1.14.19.77). Catalysed by plasmanylethanolamine desaturase: Kua (118190183).
1-Alkyl-2-acylglycerol => 1-Radyl-2-acyl-sn-glycero-3-phosphocholine. 1-Alkyl-2-acylglycerol + CDP-choline <=> 1-Radyl-2-acyl-sn-glycero-3-phosphocholine + CMP (R07389, EC 2.7.8.2). Catalysed by choline/ethanolamine phosphotransferase: 118202313, bbc.
Galactosyl-1-alkyl-2-acylglycerol => Seminolipid. 3'-Phosphoadenylyl sulfate + Galactosyl-1-alkyl-2-acylglycerol <=> Adenosine 3',5'-bisphosphate + Seminolipid (R10805, EC 2.8.2.11). Catalysed by galactosylceramide sulfotransferase: LOC118185280 (118185280).
Acylglycerone phosphate => O-Alkylglycerone phosphate. Acylglycerone phosphate + Long-chain alcohol <=> O-Alkylglycerone phosphate + Long-chain acid anion (R04311, EC 2.5.1.26). Catalysed by alkyldihydroxyacetonephosphate synthase: 118189051.
